trans, trans-farnesyl diphosphate biosynthesis

Organism: Brassica oleracea var. capitata
Source: Boleracea_capitataCyc enzyme list, placed on PMN pathways by enzyme name (computationally predicted pathway/genome database)

Identifier: PWY-5123
Synonyms: FPP biosynthesis
Pathway class: All-Trans-Farnesyl-PP-Biosynthesis
Part of: superpathway of geranylgeranyldiphosphate biosynthesis I (via mevalonate); superpathway of geranylgeranyl diphosphate biosynthesis II (via MEP)
Linked pathways: prenyl diphosphate -> methylerythritol phosphate pathway I
Evidence in the reference record: experimental

Summary (from the reference record of this pathway):
General Information: Farnesyl pyrophosphate (FPP) is a crucial compound involved in the biosynthesis of a variety of terpenoids including sesquiterpenoids and sterols. Moreover, FPP is also used in posttranslational modifications of proteins (farnesylation) which is believed to act as a membrane attachment device. The biosynthesis of FPP is largely thought to occur in the cytosol where sesquiterpenoids and sterols are produced. This cytosolic FPP is synthesized from the condensation of DMAPP (dimethylallyl pyrophosphate) and two molecules of IPP (isopentenyl pyrophosphate) originating from the mevalonate pathway I [PMID 16179482, 11289612]. However, FPP is also found in other plant organelles (plastids and mitochondria [PMID 14630967, 16179482]) where IPP and DMAPP may also originate from the methylerythritol phosphate pathway I instead of the mevalonate pathway. The synthesis of FPP is the result of two head-to-tail condensation reactions: first GPP (geranyl pyrophosphate) is formed from the condensation of DMAPP and IPP; another IPP molecule is then added to form FPP.

Steps:
1. prenyl diphosphate <=> 3-methylbut-3-en-1-yl diphosphate (EC 5.3.3.2; IPPISOM-RXN)
   enzyme: isopentenyl-diphosphate Delta-isomerase, encoded by Bol034402, Bol033107, Bol021491
2. prenyl diphosphate + 3-methylbut-3-en-1-yl diphosphate => geranyl diphosphate + diphosphate (EC 2.5.1.1; GPPSYN-RXN)
   enzyme: geranyl diphosphate synthase, encoded by Bol037851, Bol045796, Bol027375, Bol025714, Bol005099, Bol014868, Bol007930, Bol036967, Bol028967
3. geranyl diphosphate + 3-methylbut-3-en-1-yl diphosphate => (2E,6E)-farnesyl diphosphate + diphosphate (EC 2.5.1.10; FPPSYN-RXN)
   enzyme: farnesyl diphosphate synthase, encoded by Bol045796, Bol025714, Bol005099, Bol014868, Bol007930, Bol028967
   follows step 1

Genes (12): Bol034402, Bol033107, Bol021491, Bol037851, Bol045796, Bol027375, Bol025714, Bol005099, Bol014868, Bol007930, Bol036967, Bol028967
